Gut microbiome atlas model msp_0149: Starch and sucrose metabolism
Organism: unclassified Bacteroides (metagenomic species pangenome msp_0149)
20 reactions.
The model file names no subsystems; reactions are grouped by the subsystem or pathway that their identifiers have in BiGG, VMH, KEGG or MetaCyc, so a group may be only a fragment of its pathway.

1. beta-D-Glucoside glucohydrolase (rxn00020), EC 3.2.1.21
   H2O + CELB -> 2 beta-D-Glucose  (cytosol)

2. 1,4-beta-D-Glucan glucohydrolase (rxn00222), EC 3.2.1.74, 3.2.1.21
   H2O + CELB -> 2 D-Glucose  (cytosol)

3. Maltose:orthophosphate 1-beta-D-glucosyltransferase (rxn01132), EC 2.4.1.8
   Phosphate + H+ + Maltose <-> D-Glucose + beta-D-Glucose 1-phosphate  (cytosol)

4. alpha,alpha-Trehalose:orthophosphate beta-D-glucosyltransferase (rxn01966), EC 2.4.1.64
   Phosphate + H+ + TRHL <-> D-Glucose + beta-D-Glucose 1-phosphate  (cytosol)

5. Amylomaltase (maltotriose) (rxn08126), EC 2.4.1.25
   Maltose + Amylotriose <-> D-Glucose + Maltotetraose  (cytosol)

6. Amylomaltase (maltotetraose) (rxn08127), EC 2.4.1.25
   Maltose + Maltotetraose <-> D-Glucose + Maltopentaose  (cytosol)

7. Amylomaltase (maltopentaose) (rxn08128), EC 2.4.1.25
   Maltose + Maltopentaose <-> D-Glucose + Maltohexaose  (cytosol)

8. beta-D-Glucose 1-phosphate 1,6-phosphomutase (rxn01967), EC 5.4.2.6
   beta-D-Glucose 1-phosphate <-> beta-D-Glucose 6-phosphate  (cytosol)

9. UDP-D-glucuronate carboxy-lyase (rxn01007), EC 4.1.1.35
   H+ + UDPglucuronate <-> CO2 + UDP-xylose  (cytosol)

10. UDPglucuronate 4-epimerase (rxn01008), EC 5.1.3.6
   UDPglucuronate <-> UDPgalacturonate  (cytosol)

11. Sucrose 6-phosphate fructohydrolase (rxn02760), EC 3.2.1.26
   H2O + 6-Phosphosucrose -> D-glucose-6-phosphate + D-Fructose  (cytosol)

12. UDPglucose:D-fructose 2-alpha-D-glucosyltransferase (rxn00579), EC 2.4.1.13
   UDP-glucose + D-Fructose <-> UDP + Sucrose  (cytosol)

13. Dextrin 6-alpha-D-glucanohydrolase (rxn06094), EC 3.2.1.33
   H2O + Starch -> D-Glucose + Amylose  (cytosol)

14. 1,4-alpha-D-Glucan:orthophosphate alpha-D-glucosyltransferase (rxn06096), EC 2.4.1.1
   Phosphate + H+ + Starch <-> Glucose-1-phosphate + Amylose  (cytosol)

15. ATP:alpha-D-glucose-1-phosphate adenyltransferase (rxn00695), EC 2.7.7.27
   ATP + Glucose-1-phosphate <-> PPi + ADPglucose  (cytosol)

16. CTP:D-glucose-1-phosphate cytidylyltransferase (rxn00702), EC 2.7.7.33
   CTP + Glucose-1-phosphate <-> PPi + CDP-glucose  (cytosol)

17. Cyclomaltodextrin dextrin-hydrolase (decyclizing) (rxn06316), EC 3.2.1.54
   H2O + Cyclomaltodextrin -> Maltodextrin  (cytosol)

18. D-Glucoside glucohydrolase (rxn06403), EC 3.2.1.21
   H2O + D-Glucoside -> D-Glucose + ROH  (cytosol)

19. 1,4-alpha-D-Glucan maltohydrolase (rxn06097), EC 3.2.1.2
   Starch -> 4 D-Glucose + Maltose  (cytosol)

20. alpha-D-Glucoside glucohydrolase (rxn00022), EC 3.2.1.20
   H2O + Maltose -> 2 D-Glucose  (cytosol)